Pathway: Porphyrin metabolism - Basfia succiniciproducens
KEGG pathway bsun00860
Organism: Basfia succiniciproducens (Prokaryotes > Bacteria > other Gammaproteobacteria > Basfia)
The steps and any description are KEGG's general ones. This genome's genes are matched to them by orthology.
Class: Metabolism > Metabolism of cofactors and vitamins

[Heme biosynthesis, plants and bacteria, glutamate => heme (module M00121, complete in this genome)]
1) L-Glutamate => L-Glutamyl-tRNA(Glu). tRNA(Glu) + L-Glutamate + ATP <=> L-Glutamyl-tRNA(Glu) + Diphosphate + AMP (R05578, EC 6.1.1.17). Catalysed by glutamyl-tRNA synthetase: A4G13_00340.
2) L-Glutamyl-tRNA(Glu) => (S)-4-Amino-5-oxopentanoate. L-Glutamyl-tRNA(Glu) + NADPH + H+ <=> (S)-4-Amino-5-oxopentanoate + tRNA(Glu) + NADP+ (R04109, EC 1.2.1.70). Catalysed by glutamyl-tRNA reductase: A4G13_04240.
3) (S)-4-Amino-5-oxopentanoate => 5-Aminolevulinate. 5-Aminolevulinate <=> (S)-4-Amino-5-oxopentanoate (R02272, EC 5.4.3.8). Catalysed by glutamate-1-semialdehyde 2,1-aminomutase: A4G13_02320.
4) 5-Aminolevulinate => Porphobilinogen. 2 5-Aminolevulinate <=> Porphobilinogen + 2 H2O (R00036, EC 4.2.1.24). Catalysed by porphobilinogen synthase: A4G13_00400.
5) Porphobilinogen => Hydroxymethylbilane. 4 Porphobilinogen + H2O <=> Hydroxymethylbilane + 4 Ammonia (R00084, EC 2.5.1.61). Catalysed by hydroxymethylbilane synthase: A4G13_09820.
6) Hydroxymethylbilane => Uroporphyrinogen III. Hydroxymethylbilane <=> Uroporphyrinogen III + H2O (R03165, EC 4.2.1.75). Catalysed by uroporphyrinogen-III synthase: A4G13_09815.
7) Uroporphyrinogen III => Coproporphyrinogen III. Uroporphyrinogen III <=> Coproporphyrinogen III + 4 CO2 (R03197, EC 4.1.1.37). Catalysed by uroporphyrinogen decarboxylase: A4G13_09430.
8) Coproporphyrinogen III => Protoporphyrinogen IX. Coproporphyrinogen III + 2 S-Adenosyl-L-methionine <=> Protoporphyrinogen IX + 2 CO2 + 2 L-Methionine + 2 5'-Deoxyadenosine (R06895, EC 1.3.98.3). Catalysed by oxygen-independent coproporphyrinogen III oxidase: A4G13_09605.
9) Protoporphyrinogen IX => Protoporphyrin. Protoporphyrinogen IX + 3 Quinone <=> Protoporphyrin + 3 Hydroquinone (R09489, EC 1.3.5.3). Catalysed by menaquinone-dependent protoporphyrinogen oxidase: A4G13_09385.
10) Protoporphyrin => Heme. Protoporphyrin + Fe2+ <=> Heme + 2 H+ (R00310, EC 4.98.1.1). Catalysed by protoporphyrin/coproporphyrin ferrochelatase: A4G13_04340.

[Siroheme biosynthesis, glutamyl-tRNA => siroheme (module M00846, complete in this genome)]
1) L-Glutamyl-tRNA(Glu) => (S)-4-Amino-5-oxopentanoate. Reaction R04109 (A4G13_04240), as in step 2 of module M00121.
2) (S)-4-Amino-5-oxopentanoate => 5-Aminolevulinate. Reaction R02272 (A4G13_02320), as in step 3 of module M00121.
3) 5-Aminolevulinate => Porphobilinogen. Reaction R00036 (A4G13_00400), as in step 4 of module M00121.
4) Porphobilinogen => Hydroxymethylbilane. Reaction R00084 (A4G13_09820), as in step 5 of module M00121.
5) Hydroxymethylbilane => Uroporphyrinogen III. Reaction R03165 (A4G13_09815), as in step 6 of module M00121.
6) Uroporphyrinogen III => Precorrin 2. 2 S-Adenosyl-L-methionine + Uroporphyrinogen III <=> 2 S-Adenosyl-L-homocysteine + Precorrin 2 (R03194, EC 2.1.1.107). Catalysed by uroporphyrin-III C-methyltransferase / precorrin-2 dehydrogenase / sirohydrochlorin ferrochelatase: A4G13_03910; uroporphyrin-III C-methyltransferase: A4G13_09810.
7) Precorrin 2 => Sirohydrochlorin. Precorrin 2 + NAD+ <=> Sirohydrochlorin + NADH + H+ (R03947, EC 1.3.1.76). Catalysed by uroporphyrin-III C-methyltransferase / precorrin-2 dehydrogenase / sirohydrochlorin ferrochelatase: A4G13_03910.
8) Sirohydrochlorin => Siroheme. Siroheme + 2 H+ <=> Fe2+ + Sirohydrochlorin (R02864, EC 4.99.1.4). Catalysed by uroporphyrin-III C-methyltransferase / precorrin-2 dehydrogenase / sirohydrochlorin ferrochelatase: A4G13_03910.

[Further reactions]
  Coproporphyrin III => Fe-coproporphyrin III. Fe-coproporphyrin III + 2 H+ <=> Coproporphyrin III + Fe2+ (R11329, EC 4.99.1.9). Catalysed by protoporphyrin/coproporphyrin ferrochelatase: A4G13_04340.
  Uroporphyrinogen I => Coproporphyrinogen I. Uroporphyrinogen I <=> Coproporphyrinogen I + 4 CO2 (R04972, EC 4.1.1.37). Catalysed by uroporphyrinogen decarboxylase: A4G13_09430.
  Fe2+ => Fe3+. Oxygen + 4 Fe2+ + 4 H+ <=> 4 Fe3+ + 2 H2O (R00078, EC 1.16.3.1). Catalysed by bacterioferritin: A4G13_07705.

[Modules complete in this genome]
  Heme biosynthesis, plants and bacteria, glutamate => heme (M00121)
  Siroheme biosynthesis, glutamyl-tRNA => siroheme (M00846)
